RNA biosynthesis > RNA polymerase II-dependent transcription > RNA polymerase-II phosphorylation/dephosphorylation
Digitaria exilis, MapMan bin assignment (PLAZA 5.0)

Identifier: 15.3.2
Parent bin: RNA biosynthesis > RNA polymerase II-dependent transcription
Child terms with annotated genes: RNA biosynthesis > RNA polymerase II-dependent transcription > RNA polymerase-II phosphorylation/dephosphorylation > CTDK-I protein kinase complex (6); RNA biosynthesis > RNA polymerase II-dependent transcription > RNA polymerase-II phosphorylation/dephosphorylation > group-I phosphatase (7); RNA biosynthesis > RNA polymerase II-dependent transcription > RNA polymerase-II phosphorylation/dephosphorylation > group-II phosphatase (1); RNA biosynthesis > RNA polymerase II-dependent transcription > RNA polymerase-II phosphorylation/dephosphorylation > group-III phosphatase (4)

RNA biosynthesis > RNA polymerase II-dependent transcription > RNA polymerase-II phosphorylation/dephosphorylation > CTDK-I protein kinase complex (6):
Dexi5A01G0039340, Dexi3A01G0025190, Dexi5B01G0039010, Dexi4B01G0008680, Dexi4A01G0008320, Dexi3B01G0025830

RNA biosynthesis > RNA polymerase II-dependent transcription > RNA polymerase-II phosphorylation/dephosphorylation > group-I phosphatase (7):
- Dexi1A01G0021540
- Dexi1A01G0021550
- Dexi1B01G0020080
- Dexi5A01G0033020
- Dexi5B01G0033170
- Dexi7A01G0013410
- Dexi7B01G0014200

RNA biosynthesis > RNA polymerase II-dependent transcription > RNA polymerase-II phosphorylation/dephosphorylation > group-II phosphatase (1):
- Dexi1A01G0030150

RNA biosynthesis > RNA polymerase II-dependent transcription > RNA polymerase-II phosphorylation/dephosphorylation > group-III phosphatase (4):
- Dexi5A01G0022500
- Dexi5B01G0021180
- Dexi5B01G0022740
- DexiUA01G0006230
